Adenosylcobalamin biosynthesis in Streptomyces afghaniensis 772

Class: Cofactor biosynthesis. Proteins placed by automatic annotation (unreviewed entries).

Sub-pathway: cob(II)yrinate a,c-diamide from precorrin-2 (aerobic route)
Step 9 of 10: hydrogenobyrinic acid a,c-diamide synthase (glutamine-hydrolyzing) (EC 6.3.5.9). Genes: cobB (STAFG_3905, S4NKW7)
  hydrogenobyrinate + 2 L-glutamine + 2 ATP + 2 H2O = hydrogenobyrinate a,c-diamide + 2 L-glutamate + 2 ADP + 2 phosphate + 2 H(+) [RHEA:12544]

Sub-pathway: cob(II)yrinate a,c-diamide from sirohydrochlorin (anaerobic route)
Step 6 of 10: cobalt-precorrin-5B (C(1))-methyltransferase (EC 2.1.1.195). Genes: cbiD (STAFG_0418, S4N3V4)
  Co-precorrin-5B + S-adenosyl-L-methionine = Co-precorrin-6A + S-adenosyl-L-homocysteine [RHEA:26285]

Sub-pathway: adenosylcobalamin from cob(II)yrinate a,c-diamide
Step 2 of 7: corrinoid adenosyltransferase (EC 2.5.1.17). Genes: STAFG_3662 (S4MUF5)
  2 cob(II)yrinate a,c diamide + reduced [electron-transfer flavoprotein] + 2 ATP = 2 adenosylcob(III)yrinate a,c-diamide + 2 triphosphate + oxidized [electron-transfer flavoprotein] + 3 H(+) [RHEA:11528]
  2 cob(II)alamin + reduced [electron-transfer flavoprotein] + 2 ATP = 2 adenosylcob(III)alamin + 2 triphosphate + oxidized [electron-transfer flavoprotein] + 3 H(+) [RHEA:28671]
Step 5 of 7: adenosylcobinamide-phosphate guanylyltransferase (EC 2.7.7.62); adenosylcobinamide kinase (EC 2.7.1.156). Genes: STAFG_7001 (S4MHC3)
  adenosylcob(III)inamide phosphate + GTP + H(+) = adenosylcob(III)inamide-GDP + diphosphate [RHEA:22712]
  adenosylcob(III)inamide + ATP = adenosylcob(III)inamide phosphate + ADP + H(+) [RHEA:15769]
  adenosylcob(III)inamide + GTP = adenosylcob(III)inamide phosphate + GDP + H(+) [RHEA:15765]
Step 7 of 7: adenosylcobinamide-GDP ribazoletransferase (EC 2.7.8.26). Genes: cobS (STAFG_8097, S4MEL9)
  alpha-ribazole + adenosylcob(III)inamide-GDP = adenosylcob(III)alamin + GMP + H(+) [RHEA:16049]
  alpha-ribazole 5'-phosphate + adenosylcob(III)inamide-GDP = adenosylcob(III)alamin 5'-phosphate + GMP + H(+) [RHEA:23560]

Not placed at a step:
Other members. Genes: cbiN (STAFG_8327, S4M603), STAFG_3904 (S4MHK2), STAFG_3902 (S4MQT4), STAFG_0451 (S4MSI1), cobD (STAFG_3911, S4MTV1), STAFG_1956 (S4MYC2), STAFG_0417 (S4MZ69), cbiM (STAFG_8328, S4NA02), cobQ (STAFG_3910, S4NKX1), STAFG_1955 (S4NR96), STAFG_0415 (S4NVH5)
